Vesicle trafficking > endocytic trafficking > ubiquitylated cargo adaptation > cargo deubiquitination
Lonicera japonica, MapMan bin assignment (PLAZA 5.0)

Identifier: 22.4.3.2
Parent bin: Vesicle trafficking > endocytic trafficking > ubiquitylated cargo adaptation
Child terms with annotated genes: Vesicle trafficking > endocytic trafficking > ubiquitylated cargo adaptation > cargo deubiquitination > deubiquitinase (AMSH) (4); Vesicle trafficking > endocytic trafficking > ubiquitylated cargo adaptation > cargo deubiquitination > deubiquitinase recruiting protein (BRO1) (1)

Vesicle trafficking > endocytic trafficking > ubiquitylated cargo adaptation > cargo deubiquitination > deubiquitinase (AMSH) (4):
Lj5C150G9, Lj3A827G68, Lj3A1053T39, Lj9A425G47

Vesicle trafficking > endocytic trafficking > ubiquitylated cargo adaptation > cargo deubiquitination > deubiquitinase recruiting protein (BRO1) (1):
- Lj3A876T45
